N(7)-methylguanine-tRNA biosynthesis in Mesotoga prima MesG1.Ag.4.2

Class: tRNA modification. Proteins placed by automatic annotation (unreviewed entries).

Member: tRNA (guanine(46)-N(7))-methyltransferase (EC 2.1.1.33). Genes: trmB (Theba_0551, I2F2X1)
  guanosine(46) in tRNA + S-adenosyl-L-methionine = N(7)-methylguanosine(46) in tRNA + S-adenosyl-L-homocysteine [RHEA:42708]
